One subsystem of AGORA2 Lachnospiraceae nov ERR2221278, a genome-scale metabolic model of Lachnospiraceae nov ERR2221278, version 2.01: 28 reactions and 15 genes.
Reactions are grouped by the subsystem they have in other AGORA2 strains.

reaction | equation | compartment | EC | gene rule | PMID
adenosylcobyric acid synthase (glutamine-hydrolysing) | Adenosyl cobyrinate diamide + 4 ATP + 4 L-glutamine + 4 H2O => adenosyl-cobyric acid + 4 ADP + 4 L-glutamate + 4 H+ + 4 phosphate | cytoplasm | 6.3.5.10 | ERR2221278.contigs.RAST.CDS.4174 | -
adenosylcobinamide-phosphate synthase | adenosyl-cobyric acid + 1-Aminopropan-2-ol + ATP => Adenosyl cobinamide + ADP + H+ + phosphate | cytoplasm | 6.3.1.10 | ERR2221278.contigs.RAST.CDS.4172 | -
Adenosyl cobinamide kinase | Adenosyl cobinamide + ATP => Adenosyl cobinamide phosphate + ADP + H+ | cytoplasm | 2.7.1.156 | ERR2221278.contigs.RAST.CDS.4168 | -
Adenosyl cobinamide phosphate guanyltransferase | Adenosyl cobinamide phosphate + GTP + H+ => Adenosine-GDP-cobinamide + Diphosphate | cytoplasm | 2.7.1.156 | ERR2221278.contigs.RAST.CDS.4168 | -
Adenosylcobalamin 5-phosphate synthase | Adenosine-GDP-cobinamide + N1-(alpha-D-ribosyl)-5,6-dimethylbenzimidazole => Adenosylcobalamin + GMP + H+ | cytoplasm | 3.1.3.73 | ERR2221278.contigs.RAST.CDS.4169 | -
Adenosyl cobinamide kinase (GTP) | Adenosyl cobinamide + GTP => Adenosyl cobinamide phosphate + GDP + H+ | cytoplasm | 2.7.1.156 | ERR2221278.contigs.RAST.CDS.4168 | -
Cobinamide adenyltransferase | ATP + Cobinamide + H+ <=> Adenosyl cobinamide + triphosphate(5-) | cytoplasm | 2.5.1.17 | - | -
adenosylcobinamide-phosphate synthase | adenosyl-cobyric acid + D-1-Aminopropan-2-ol O-phosphate + ATP => Adenosyl cobinamide phosphate + ADP + H+ + phosphate | cytoplasm | 6.3.1.10 | ERR2221278.contigs.RAST.CDS.4172 | -
NADH cobIIalamin oxidoreductase | 2 Cob(I)alamin + H+ + NAD+ <=> 2 Cob(II)alamin + NADH | cytoplasm | 1.16.1.4 | ERR2221278.contigs.RAST.CDS.3792 | -
precorrin-6A reductase | cobalt-precorrin 6 + H+ + NADPH => cobalt-dihydro-precorrin 6 + NADP+ | cytoplasm | 1.3.1.54 | ERR2221278.contigs.RAST.CDS.4165 | -
precorrin-6Y C5,15-methyltransferase (decarboxylating) | 2 S-Adenosyl-L-methionine + cobalt-dihydro-precorrin 6 => 2 S-Adenosyl-L-homocysteine + CO2 + cobalt-precorrin 8 + H+ | cytoplasm | 2.1.1.132 | ERR2221278.contigs.RAST.CDS.4166 | -
S adenosyl L methionine precorrin 1 C methyltransferase | S-Adenosyl-L-methionine + Precorrin 1 <=> S-Adenosyl-L-homocysteine + dihydrosirohydrochlorin | cytoplasm | - | ERR2221278.contigs.RAST.CDS.1633 | -
S adenosyl L methionine uroporphyrinogen III C methyltransferase | S-Adenosyl-L-methionine + Uroporphyrinogen III <=> S-Adenosyl-L-homocysteine + H+ + Precorrin 1 | cytoplasm | - | ERR2221278.contigs.RAST.CDS.1633 | -
precorrin-2 C20-methyltransferase | S-Adenosyl-L-methionine + dihydrosirohydrochlorin => S-Adenosyl-L-homocysteine + H+ + Precorrin 3 A | cytoplasm | 2.1.1.130 | ERR2221278.contigs.RAST.CDS.4160 | -
precorrin-8X methylmutase | cobalt-precorrin 8 <=> Cobyrinate | cytoplasm | 5.4.1.2 | ERR2221278.contigs.RAST.CDS.4175 | -
Oxygen Independent coproporphyrinogen-III oxidase | 2 S-Adenosyl-L-methionine + Coproporphyrinogen III => 2 CO2 + 2 5-Deoxyadenosine + 2 L-methionine + Protoporphyrinogen IX | cytoplasm | 1.3.99.22 | - | -
precorrin-3B C17-methyltransferase | S-Adenosyl-L-methionine + Precorrin 3B => S-Adenosyl-L-homocysteine + 3 H+ + Precorrin 4 | cytoplasm | 2.1.1.131 | ERR2221278.contigs.RAST.CDS.4164 | -
precorrin-4 C11-methyltransferase | S-Adenosyl-L-methionine + Precorrin 4 => S-Adenosyl-L-homocysteine + H+ + Precorrin 5 | cytoplasm | 2.1.1.133 | ERR2221278.contigs.RAST.CDS.4162 | -
precorrin-6A reductase | H+ + NADPH + Precorrin 6A => NADP+ + Precorrin 6B | cytoplasm | 1.3.1.54 | ERR2221278.contigs.RAST.CDS.4165 | -
precorrin-6Y C5,15-methyltransferase (decarboxylating) | 2 S-Adenosyl-L-methionine + Precorrin 6B => 2 S-Adenosyl-L-homocysteine + CO2 + 2 H+ + Precorrin 8 | cytoplasm | 2.1.1.132 | ERR2221278.contigs.RAST.CDS.4166 or ERR2221278.contigs.RAST.CDS.4166 | -
precorrin-8X methylmutase | H+ + Precorrin 8 => Hydrogenobyrinate | cytoplasm | 5.4.1.2 | ERR2221278.contigs.RAST.CDS.4175 | -
alpha-ribazole 5-phosphate phosphatase | N1-(5-Phospho-alpha-D-ribosyl)-5,6-dimethylbenzimidazole + H2O => phosphate + N1-(alpha-D-ribosyl)-5,6-dimethylbenzimidazole | cytoplasm | 3.1.3.- | ERR2221278.contigs.RAST.CDS.4171 | -
sirohydrochlorin cobaltochelatase, irreversible | Co2+ + sirohydrochlorin => cobalt-precorrin 2 + H+ | cytoplasm | 4.99.1.3 | ERR2221278.contigs.RAST.CDS.4159 | -
precorrin-2 C20-methyltransferase | S-Adenosyl-L-methionine + cobalt-precorrin 2 => S-Adenosyl-L-homocysteine + cobalt-precorrin 3 + H+ | cytoplasm | 2.1.1.130 | ERR2221278.contigs.RAST.CDS.4160 | -
precorrin-3B C17-methyltransferase | S-Adenosyl-L-methionine + cobalt-precorrin 3 => S-Adenosyl-L-homocysteine + cobalt-precorrin 4 | cytoplasm | 2.1.1.131 | ERR2221278.contigs.RAST.CDS.4164 | -
precorrin-4 C11-methyltransferase | S-Adenosyl-L-methionine + cobalt-precorrin 4 => S-Adenosyl-L-homocysteine + cobalt-precorrin 5 + H+ | cytoplasm | 2.1.1.133 | ERR2221278.contigs.RAST.CDS.4162 | -
sirohydrochlorin ferrochelatase | Fe2+ + sirohydrochlorin => 3 H+ + Siroheme | cytoplasm | 2.1.1.107, 1.3.1.76, 4.99.1.4 | ERR2221278.contigs.RAST.CDS.4159 | -
threonine-phosphate decarboxylase | H+ + L-Threonine O-3-phosphate => D-1-Aminopropan-2-ol O-phosphate + CO2 | cytoplasm | 4.1.1.81 | ERR2221278.contigs.RAST.CDS.4173 | -

Genes: ERR2221278.contigs.RAST.CDS.4168, ERR2221278.contigs.RAST.CDS.4172, ERR2221278.contigs.RAST.CDS.4174, ERR2221278.contigs.RAST.CDS.4169, ERR2221278.contigs.RAST.CDS.3792, ERR2221278.contigs.RAST.CDS.4160, ERR2221278.contigs.RAST.CDS.4164, ERR2221278.contigs.RAST.CDS.4162, ERR2221278.contigs.RAST.CDS.4166, ERR2221278.contigs.RAST.CDS.4165, ERR2221278.contigs.RAST.CDS.4175, ERR2221278.contigs.RAST.CDS.1633, ERR2221278.contigs.RAST.CDS.4171, ERR2221278.contigs.RAST.CDS.4159, ERR2221278.contigs.RAST.CDS.4173

Subsystem: Vitamin B12 metabolism